KDO(2)-lipid A biosynthesis in Aerolutibacter ruishenii

Class: Glycolipid biosynthesis. Proteins placed by automatic annotation (unreviewed entries).

Sub-pathway: KDO(2)-lipid A from CMP-3-deoxy-D-manno-octulosonate and lipid IV(A)
Step 3 of 4: Kdo2-lipid IVA acyltransferase (EC 2.3.1.241). Genes: lpxL (IP93_01932, A0A562LS17)
  an alpha-Kdo-(2->4)-alpha-Kdo-(2->6)-lipid IVA + a fatty acyl-[ACP] = an alpha-Kdo-(2->4)-alpha-Kdo-(2->6)-(acyl)-lipid IVA + holo-[ACP] [RHEA:69396]

Not placed at a step:
Other members. Genes: acpP (IP93_02899, A0A562LGP9)
